# Glycerolipid metabolism - Cellulophaga baltica NN016038
KEGG pathway cbal00561
Organism: Cellulophaga baltica NN016038 (Prokaryotes > Bacteria > Bacteroidota > Cellulophaga)
Derived from the reference map by orthology, which does not show that the pathway is active here.
Class: Metabolism > Lipid metabolism

## Acylglycerol degradation (module M00098, partly present)
(1) Triacylglycerol => 1,2-Diacyl-sn-glycerol. Triacylglycerol + H2O <=> 1,2-Diacyl-sn-glycerol + Fatty acid (R02250, EC 3.1.1.3). Catalysed by triacylglycerol lipase: M667_01495.
(2) 1,2-Diacyl-sn-glycerol => 1-Acylglycerol. 1,2-Diacyl-sn-glycerol + H2O <=> 1-Acylglycerol + Fatty acid (R02687, EC 3.1.1.3). Catalysed by triacylglycerol lipase: M667_01495.
(3) 1-Acylglycerol => Glycerol. Reaction R01351. No gene is listed for this step.

## Further reactions
1-Acyl-sn-glycerol 3-phosphate => Phosphatidate. Phosphatidate + CoA <=> 1-Acyl-sn-glycerol 3-phosphate + Acyl-CoA (R02241, EC 2.3.1.51). Catalysed by 1-acyl-sn-glycerol-3-phosphate acyltransferase: M667_06065, M667_05310.
1,2-Diacyl-sn-glycerol => Phosphatidate. ATP + 1,2-Diacyl-sn-glycerol <=> ADP + Phosphatidate (R02240, EC 2.7.1.107). Catalysed by diacylglycerol kinase (ATP): M667_14800.
D-Glyceraldehyde <=> D-Glycerate. D-Glyceraldehyde + NAD+ + H2O <=> D-Glycerate + NADH + H+ (R01752, EC 1.2.1.3). Catalysed by aldehyde dehydrogenase (NAD+): M667_14935.
D-Glycerate => 2-Phospho-D-glycerate. D-Glycerate + ATP <=> 2-Phospho-D-glycerate + ADP (R08572, EC 2.7.1.165). Catalysed by glycerate 2-kinase: M667_15765.
